Menaquinone biosynthesis in Tamilnaduibacter salinus

Class: Quinol/quinone metabolism. Proteins placed by automatic annotation (unreviewed entries).

Sub-pathway: menaquinol from 1,4-dihydroxy-2-naphthoate
Step 2 of 2: demethylmenaquinone methyltransferase (EC 2.1.1.163); 2-methoxy-6-polyprenyl-1,4-benzoquinol methylase (EC 2.1.1.201). Genes: ubiE (CF392_11405, A0A2A2I181)
  a 2-demethylmenaquinol + S-adenosyl-L-methionine = a menaquinol + S-adenosyl-L-homocysteine + H(+) [RHEA:42640]
  a 2-methoxy-6-(all-trans-polyprenyl)benzene-1,4-diol + S-adenosyl-L-methionine = a 5-methoxy-2-methyl-3-(all-trans-polyprenyl)benzene-1,4-diol + S-adenosyl-L-homocysteine + H(+) [RHEA:28286]
